D-alanine biosynthesis in Pedobacter puniceus

Class: Amino-acid biosynthesis. Proteins placed by automatic annotation (unreviewed entries).

Sub-pathway: D-alanine from L-alanine
Step 1 of 1: alanine racemase (EC 5.1.1.1). Genes: GJJ64_04875 (A0A7K0FKM2)
  L-alanine = D-alanine [RHEA:20249]
